A KEGG organism pathway
Organism: Vibrio aquimaris (Prokaryotes > Bacteria > other Gammaproteobacteria > Vibrio)
Derived from the reference map by orthology, which does not show that the pathway is active here.
Only part of this genome's gene assignments is listed here.

Reaction sequence 1
Step 1: Acetyl-CoA + Oxaloacetate <=> Citrate. Citrate + CoA <=> Acetyl-CoA + H2O + Oxaloacetate (R00351, EC 2.3.3.1, 2.3.3.5). Catalysed by citrate synthase: gltA2 (FIV01_10930); 2-methylcitrate synthase: prpC (FIV01_06975).
Step 2: Citrate <=> Isocitrate. Citrate <=> cis-Aconitate + H2O (R01325, EC 4.2.1.3). Catalysed by aconitate hydratase 2 / 2-methylisocitrate dehydratase: acnB (FIV01_12235). Then: Isocitrate <=> cis-Aconitate + H2O (R01900, EC 4.2.1.3). Catalysed by aconitate hydratase 2 / 2-methylisocitrate dehydratase: acnB. Alternatively: Citrate <=> Isocitrate (R01324, EC 4.2.1.3). Catalysed by aconitate hydratase 2 / 2-methylisocitrate dehydratase: acnB.
Step 3: Isocitrate => 2-Oxoglutarate. Isocitrate + NADP+ <=> Oxalosuccinate + NADPH + H+ (R01899, EC 1.1.1.42). Catalysed by isocitrate dehydrogenase: icd2 (FIV01_05510). Then: Oxalosuccinate <=> 2-Oxoglutarate + CO2 (R00268, EC 1.1.1.42). Catalysed by isocitrate dehydrogenase: icd2. Alternatively: Isocitrate + NADP+ <=> 2-Oxoglutarate + CO2 + NADPH + H+ (R00267, EC 1.1.1.42). Catalysed by isocitrate dehydrogenase: icd2.
Step 4: 2-Oxoglutarate + Enzyme N6-(lipoyl)lysine => [Dihydrolipoyllysine-residue succinyltransferase] S-succinyldihydrolipoyllysine. 2-Oxoglutarate + Thiamin diphosphate <=> 3-Carboxy-1-hydroxypropyl-ThPP + CO2 (R00621, EC 1.2.4.2). Catalysed by 2-oxoglutarate dehydrogenase E1 component: sucA (FIV01_10905). Then: 3-Carboxy-1-hydroxypropyl-ThPP + Enzyme N6-(lipoyl)lysine <=> [Dihydrolipoyllysine-residue succinyltransferase] S-succinyldihydrolipoyllysine + Thiamin diphosphate (R03316, EC 1.2.4.2). Catalysed by 2-oxoglutarate dehydrogenase E1 component: sucA. Alternatively: 2-Oxoglutarate + Enzyme N6-(lipoyl)lysine <=> [Dihydrolipoyllysine-residue succinyltransferase] S-succinyldihydrolipoyllysine + CO2 (R01700, EC 1.2.4.2). Catalysed by 2-oxoglutarate dehydrogenase E1 component: sucA.
Step 5: [Dihydrolipoyllysine-residue succinyltransferase] S-succinyldihydrolipoyllysine <=> Succinyl-CoA + Enzyme N6-(dihydrolipoyl)lysine. Succinyl-CoA + Enzyme N6-(dihydrolipoyl)lysine <=> CoA + [Dihydrolipoyllysine-residue succinyltransferase] S-succinyldihydrolipoyllysine (R02570, EC 2.3.1.61). Catalysed by 2-oxoglutarate dehydrogenase E2 component (dihydrolipoamide succinyltransferase): sucB (FIV01_10900).
Step 6: Enzyme N6-(dihydrolipoyl)lysine <=> Enzyme N6-(lipoyl)lysine. Enzyme N6-(dihydrolipoyl)lysine + NAD+ <=> Enzyme N6-(lipoyl)lysine + NADH + H+ (R07618, EC 1.8.1.4). Catalysed by dihydrolipoyl dehydrogenase: pdhD (FIV01_01105), lpdA (FIV01_12315).
Step 7: Succinyl-CoA <=> Succinate. ATP + Succinate + CoA <=> ADP + Orthophosphate + Succinyl-CoA (R00405, EC 6.2.1.5). Catalysed by succinyl-CoA synthetase alpha subunit: sucD (FIV01_10890); succinyl-CoA synthetase beta subunit: sucC (FIV01_10895).
Step 8: Succinate <=> Fumarate. Quinone + Succinate <=> Hydroquinone + Fumarate (R02164, EC 1.3.5.1). Catalysed by succinate dehydrogenase flavoprotein subunit: sdhA (FIV01_10915); succinate dehydrogenase iron-sulfur subunit: sdhB (FIV01_10910); succinate dehydrogenase cytochrome b subunit: sdhC (FIV01_10925); succinate dehydrogenase membrane anchor subunit: sdhD (FIV01_10920); succinate dehydrogenase flavoprotein subunit: frdA (FIV01_01040); succinate dehydrogenase iron-sulfur subunit: frdB (FIV01_01035); succinate dehydrogenase subunit C: frdC (FIV01_01030); succinate dehydrogenase subunit D: frdD (FIV01_01025).
Step 9: Fumarate <=> (S)-Malate. (S)-Malate <=> Fumarate + H2O (R01082, EC 4.2.1.2). Catalysed by fumarate hydratase, class I: fumB (FIV01_08610); fumarate hydratase, class II: fumC (FIV01_16795).
Step 10: (S)-Malate <=> Oxaloacetate. (S)-Malate + NAD+ <=> Oxaloacetate + NADH + H+ (R00342, EC 1.1.1.37). Catalysed by malate dehydrogenase: mdh (FIV01_12800).

Reaction sequence 2
Step 1: Pyruvate + Thiamin diphosphate => 2-(alpha-Hydroxyethyl)thiamine diphosphate. Pyruvate + Thiamin diphosphate <=> 2-(alpha-Hydroxyethyl)thiamine diphosphate + CO2 (R00014, EC 1.2.4.1). Catalysed by pyruvate dehydrogenase E1 component: aceE (FIV01_12325).
Step 2: 2-(alpha-Hydroxyethyl)thiamine diphosphate + Enzyme N6-(lipoyl)lysine <=> [Dihydrolipoyllysine-residue acetyltransferase] S-acetyldihydrolipoyllysine + Thiamin diphosphate (R03270, EC 1.2.4.1). Catalysed by pyruvate dehydrogenase E1 component: aceE.
Step 3: [Dihydrolipoyllysine-residue acetyltransferase] S-acetyldihydrolipoyllysine <=> Acetyl-CoA + Enzyme N6-(dihydrolipoyl)lysine. Acetyl-CoA + Enzyme N6-(dihydrolipoyl)lysine <=> CoA + [Dihydrolipoyllysine-residue acetyltransferase] S-acetyldihydrolipoyllysine (R02569, EC 2.3.1.12). Catalysed by pyruvate dehydrogenase E2 component (dihydrolipoyllysine-residue acetyltransferase): aceF (FIV01_12320).
- Alternative to steps 1-3: Pyruvate => Acetyl-CoA. Pyruvate + CoA + NAD+ <=> Acetyl-CoA + CO2 + NADH + H+ (R00209, EC 1.2.1.104). Catalysed by pyruvate dehydrogenase E1 component: aceE; dihydrolipoyl dehydrogenase: pdhD, lpdA; pyruvate dehydrogenase E2 component (dihydrolipoyllysine-residue acetyltransferase): aceF.
Step 4: Enzyme N6-(dihydrolipoyl)lysine <=> Enzyme N6-(lipoyl)lysine. Reaction R07618 (pdhD, lpdA), as in step 6 of reaction sequence 1.

Further reactions
- Oxaloacetate => Phosphoenolpyruvate. ATP + Oxaloacetate <=> ADP + Phosphoenolpyruvate + CO2 (R00341, EC 4.1.1.49). Catalysed by phosphoenolpyruvate carboxykinase (ATP): pckA (FIV01_00495).

This pathway is Citrate cycle (TCA cycle) - Vibrio aquimaris.
KEGG pathway vaq00020
Class: Metabolism > Carbohydrate metabolism

Modules complete in this genome
- Citrate cycle, first carbon oxidation, oxaloacetate => 2-oxoglutarate (M00010)
- Citrate cycle, second carbon oxidation, 2-oxoglutarate => oxaloacetate (M00011)
- Gluconeogenesis, oxaloacetate => fructose-6P (M00003)
- Citrate cycle (TCA cycle, Krebs cycle) (M00009)
- Pyruvate oxidation, pyruvate => acetyl-CoA (M00307)
- Methylcitrate cycle (M00982)
